Pathway: Glycerophospholipid metabolism - Desulfurococcus amylolyticus 1221n
KEGG pathway dka00564
Organism: Desulfurococcus amylolyticus 1221n (Prokaryotes > Archaea > Thermoproteota > Desulfurococcus)
The steps and any description are KEGG's general ones. This genome's genes are matched to them by orthology.
Class: Metabolism > Lipid metabolism

[Reactions]
- sn-Glycero-3-phosphocholine => sn-Glycerol 3-phosphate + Choline. sn-Glycero-3-phosphocholine + H2O <=> Choline + sn-Glycerol 3-phosphate (R01030, EC 3.1.4.46). Catalysed by glycerophosphoryl diester phosphodiesterase: DKAM_0878.
- Glycerone phosphate => sn-Glycerol 1-phosphate. sn-Glycerol 1-phosphate + NAD+ <=> Glycerone phosphate + NADH + H+ (R05679, EC 1.1.1.261). Catalysed by glycerol-1-phosphate dehydrogenase [NAD(P)+]: DKAM_1289.
- sn-Glycerol 1-phosphate => 3-(O-Geranylgeranyl)-sn-glycerol 1-phosphate. Geranylgeranyl diphosphate + sn-Glycerol 1-phosphate <=> Diphosphate + 3-(O-Geranylgeranyl)-sn-glycerol 1-phosphate (R04158, EC 2.5.1.41). Catalysed by phosphoglycerol geranylgeranyltransferase: DKAM_1191.
- 3-(O-Geranylgeranyl)-sn-glycerol 1-phosphate => 2,3-Bis-(O-geranylgeranyl)-sn-glycerol 1-phosphate. Geranylgeranyl diphosphate + 3-(O-Geranylgeranyl)-sn-glycerol 1-phosphate <=> Diphosphate + 2,3-Bis-(O-geranylgeranyl)-sn-glycerol 1-phosphate (R04520, EC 2.5.1.42). Catalysed by geranylgeranylglycerol-phosphate geranylgeranyltransferase: DKAM_1012.
- 2,3-Bis-(O-geranylgeranyl)-sn-glycerol 1-phosphate => CDP-2,3-bis-(O-geranylgeranyl)-sn-glycerol. CTP + 2,3-Bis-(O-geranylgeranyl)-sn-glycerol 1-phosphate <=> Diphosphate + CDP-2,3-bis-(O-geranylgeranyl)-sn-glycerol (R08966, EC 2.7.7.67). Catalysed by CDP-2,3-bis-(O-geranylgeranyl)-sn-glycerol synthase: DKAM_0148.
- 2,3-Bis-(O-geranylgeranyl)-sn-glycerol 1-phosphate => 2,3-Bis-(O-phytanyl)-sn-glycerol 1-phosphate. 2,3-Bis-(O-phytanyl)-sn-glycerol 1-phosphate + 8 NAD+ <=> 2,3-Bis-(O-geranylgeranyl)-sn-glycerol 1-phosphate + 8 NADH + 8 H+ (R10325, EC 1.3.1.101). Catalysed by digeranylgeranylglycerophospholipid reductase: DKAM_0159.
- 2,3-Bis-(O-geranylgeranyl)-sn-glycerol 1-phosphate => 2,3-Bis-(O-phytanyl)-sn-glycerol 1-phosphate. 2,3-Bis-(O-phytanyl)-sn-glycerol 1-phosphate + 8 NADP+ <=> 2,3-Bis-(O-geranylgeranyl)-sn-glycerol 1-phosphate + 8 NADPH + 8 H+ (R10326, EC 1.3.1.101). Catalysed by digeranylgeranylglycerophospholipid reductase: DKAM_0159.
- 2,3-Bis-(O-geranylgeranyl)-sn-glycerol 1-phosphate => 2,3-Bis-(O-phytanyl)-sn-glycerol 1-phosphate. 2,3-Bis-(O-phytanyl)-sn-glycerol 1-phosphate + Acceptor <=> 2,3-Bis-(O-geranylgeranyl)-sn-glycerol 1-phosphate + Reduced acceptor (R10331, EC 1.3.7.11). Catalysed by digeranylgeranylglycerophospholipid reductase: DKAM_0159.
- Glycerone phosphate => sn-Glycerol 1-phosphate. sn-Glycerol 1-phosphate + NADP+ <=> Glycerone phosphate + NADPH + H+ (R05680, EC 1.1.1.261). Catalysed by glycerol-1-phosphate dehydrogenase [NAD(P)+]: DKAM_1289.
- sn-Glycerol 3-phosphate <=> Glycerone phosphate. sn-Glycerol 3-phosphate + FAD <=> Glycerone phosphate + FADH2 (R00848, EC 1.1.5.3). Catalysed by glycerol-3-phosphate dehydrogenase: DKAM_0881.
- sn-Glycero-3-phosphoethanolamine => Ethanolamine + sn-Glycerol 3-phosphate. sn-Glycero-3-phosphoethanolamine + H2O <=> Ethanolamine + sn-Glycerol 3-phosphate (R01470, EC 3.1.4.46). Catalysed by glycerophosphoryl diester phosphodiesterase: DKAM_0878.
